# Anaerocolumna sp. MB42-C2

Carbohydrate-active enzymes of this genome, by CAZy family (locus or protein name [GenBank protein]).
Taxonomy ID: 3070997
Lineage: cellular organisms; Bacteria; Bacillati; Bacillota; Clostridia; Lachnospirales; Lachnospiraceae; Anaerocolumna; unclassified Anaerocolumna
Glycoside Hydrolases (GH) in 177 proteins; GlycosylTransferases (GT) in 57 proteins; Polysaccharide Lyases (PL) in 1 proteins; Carbohydrate Esterases (CE) in 7 proteins; Carbohydrate-Binding Modules (CBM) in 33 proteins

GH1
  RBU59_18865 [WMJ86088.1]
  RBU59_08510 [WMJ89553.1]
  RBU59_06820 [WMJ89232.1]
  RBU59_24225 [WMJ87111.1]
GH2
  RBU59_21185 [WMJ86529.1]
  RBU59_11815 [WMJ90177.1]
  RBU59_05220 [WMJ88922.1]
  RBU59_23220 [WMJ86915.1]
  RBU59_07450 [WMJ89350.1]
  RBU59_06550 [WMJ89181.1]
  RBU59_23045 (fragment) [WMJ86881.1]
  RBU59_26065 [WMJ87463.1]
  RBU59_21255 [WMJ86542.1]
  RBU59_23925 [WMJ87052.1]
  RBU59_22515 [WMJ86786.1]
  RBU59_14505 [WMJ85293.1]
  RBU59_09260 [WMJ89700.1]
GH2+CBM32
  RBU59_21470 (fragment) [WMJ86584.1]
GH3
  RBU59_08480 [WMJ89547.1]
  RBU59_22155 [WMJ86717.1]
  RBU59_24045 [WMJ87075.1]
  RBU59_03700 [WMJ88629.1]
  RBU59_04230 [WMJ88729.1]
  RBU59_23385 (NagZ) [WMJ86948.1]
  RBU59_26085 [WMJ87467.1]
  RBU59_13515 [WMJ90506.1]
  RBU59_15280 [WMJ85434.1]
  RBU59_22020 [WMJ86690.1]
GH4
  RBU59_09660 [WMJ89777.1]
  RBU59_23410 [WMJ86953.1]
  RBU59_21145 [WMJ86521.1]
  RBU59_01575 [WMJ88224.1]
  RBU59_18875 [WMJ86090.1]
  RBU59_21980 [WMJ86683.1]
GH5
  RBU59_02340 [WMJ88372.1]
  RBU59_06700 (fragment) [WMJ89210.1]
GH8
  RBU59_21535 [WMJ86597.1]
GH13
  RBU59_17155 (fragment) [WMJ85785.1]
  RBU59_26560 [WMJ87554.1]
  RBU59_23080 [WMJ86888.1]
  RBU59_17620 (GtfA) [WMJ85877.1]
GH18
  RBU59_07415 [WMJ89345.1]
  RBU59_16550 [WMJ85672.1]
  RBU59_05150 (fragment) [WMJ88908.1]
  RBU59_05375 [WMJ88952.1]
GH20
  RBU59_14820 [WMJ85355.1]
GH23
  RBU59_20455 [WMJ86394.1]
GH27
  RBU59_23890 [WMJ87045.1]
GH29
  RBU59_20275 [WMJ86360.1]
  RBU59_16745 [WMJ85708.1]
  RBU59_05875 [WMJ89049.1]
  RBU59_21325 [WMJ86556.1]
GH30
  RBU59_12465 [WMJ90305.1]
  RBU59_20390 [WMJ86382.1]
GH31
  RBU59_12220 [WMJ90257.1]
  RBU59_21380 [WMJ86566.1]
  RBU59_25400 (YicI) [WMJ87335.1]
  RBU59_21425 [WMJ86575.1]
  RBU59_19860 [WMJ86281.1]
  RBU59_11410 [WMJ90100.1]
  RBU59_24650 [WMJ87194.1]
GH32
  RBU59_22620 [WMJ86807.1]
  RBU59_22595 [WMJ86802.1]
  RBU59_22670 [WMJ86816.1]
  RBU59_22575 [WMJ86798.1]
  RBU59_22630 [WMJ86809.1]
  RBU59_05750 [WMJ89024.1]
GH33
  RBU59_17150 [WMJ85784.1]
GH35
  RBU59_07760 [WMJ89408.1]
  RBU59_23915 [WMJ87050.1]
GH36
  RBU59_06555 [WMJ89182.1]
  RBU59_09455 [WMJ89739.1]
  RBU59_13065 [WMJ90419.1]
  RBU59_04650 [WMJ88810.1]
  RBU59_19855 [WMJ86280.1]
  RBU59_21475 [WMJ86585.1]
GH38
  RBU59_20445 [WMJ86392.1]
  RBU59_10465 [WMJ89920.1]
  RBU59_04235 [WMJ88730.1]
  RBU59_21575 [WMJ86605.1]
  RBU59_09390 [WMJ89726.1]
GH39
  RBU59_26775 [WMJ87596.1]
  RBU59_15270 [WMJ85432.1]
  RBU59_05935 [WMJ89060.1]
  RBU59_21365 [WMJ86563.1]
  RBU59_11530 [WMJ90124.1]
  RBU59_25320 [WMJ87321.1]
GH42
  RBU59_13510 [WMJ90505.1]
  RBU59_24435 [WMJ87151.1]
  RBU59_15665 [WMJ85508.1]
  RBU59_19815 [WMJ86273.1]
  RBU59_24430 [WMJ87150.1]
GH43
  RBU59_17535 [WMJ85860.1]
  RBU59_21480 [WMJ86586.1]
  RBU59_19480 [WMJ86206.1]
  RBU59_19670 [WMJ86244.1]
  RBU59_19485 [WMJ86207.1]
GH43+CBM6
  RBU59_21460 [WMJ86582.1]
GH43+CBM91
  RBU59_21505 [WMJ86591.1]
  RBU59_05915 [WMJ89056.1]
  RBU59_25020 [WMJ87266.1]
GH50
  RBU59_19845 [WMJ86278.1]
GH51
  RBU59_17510 [WMJ85855.1]
  RBU59_04370 [WMJ88755.1]
  RBU59_16215 [WMJ85606.1]
GH55
  RBU59_06665 [WMJ89203.1]
GH76
  RBU59_20435 [WMJ86390.1]
  RBU59_20430 [WMJ86389.1]
GH77+GT35
  RBU59_19525 (MalQ) [WMJ86215.1]
GH78
  RBU59_21095 [WMJ86511.1]
  RBU59_21070 [WMJ86506.1]
  RBU59_23040 [WMJ86880.1]
GH92+CBM6+CBM6
  RBU59_24295 [WMJ87124.1]
GH93
  RBU59_06695 (fragment) [WMJ89209.1]
GH94
  RBU59_25180 [WMJ87296.1]
  RBU59_22975 [WMJ90756.1]
  RBU59_22165 [WMJ86719.1]
  RBU59_18170 [WMJ85964.1]
  RBU59_24625 [WMJ87189.1]
  RBU59_20870 [WMJ86467.1]
GH95
  RBU59_05885 [WMJ89051.1]
  RBU59_21465 [WMJ86583.1]
GH105
  RBU59_24960 [WMJ87254.1]
GH106
  RBU59_21090 [WMJ86510.1]
  RBU59_21100 [WMJ86512.1]
  RBU59_10590 [WMJ89944.1]
  RBU59_17475 (fragment) [WMJ85848.1]
  RBU59_06145 [WMJ89102.1]
  RBU59_21190 [WMJ86530.1]
GH120
  RBU59_19060 [WMJ86125.1]
  RBU59_06690 [WMJ89208.1]
  RBU59_21345 [WMJ86559.1]
GH125
  RBU59_21985 [WMJ86684.1]
  RBU59_26090 [WMJ87468.1]
  RBU59_20440 [WMJ86391.1]
GH127
  RBU59_10925 [WMJ90010.1]
  RBU59_10150 [WMJ89861.1]
GH130
  RBU59_12915 [WMJ90390.1]
  RBU59_09420 [WMJ89732.1]
  RBU59_09395 [WMJ89727.1]
  RBU59_16140 [WMJ85592.1]
  RBU59_04240 [WMJ88731.1]
GH146
  RBU59_01375 [WMJ88184.1]
  RBU59_10145 [WMJ89860.1]
GH161
  RBU59_20385 [WMJ86381.1]
GH170
  RBU59_20575 [WMJ86417.1]
GH171
  RBU59_23395 [WMJ86950.1]
GH172
  RBU59_19705 [WMJ86251.1]
  RBU59_22625 [WMJ86808.1]
  RBU59_18420 (fragment) [WMJ90730.1]
GH190
  RBU59_21705 [WMJ86631.1]
  RBU59_14410 [WMJ85274.1]
  RBU59_24925 [WMJ87247.1]
GHnc
  RBU59_05230 [WMJ88924.1]
  RBU59_19425 [WMJ86196.1]
  RBU59_10410 [WMJ89911.1]
  RBU59_17455 [WMJ85844.1]
  RBU59_19655 [WMJ86241.1]
  RBU59_05235 [WMJ88925.1]
GT1
  RBU59_17290 (PssD) (fragment) [WMJ90726.1]
  RBU59_23460 [WMJ86963.1]
  RBU59_17295 (fragment) [WMJ85812.1]
  RBU59_06190 [WMJ89111.1]
GT2
  RBU59_07425 [WMJ89347.1]
  RBU59_00580 [WMJ88031.1]
  RBU59_06445 [WMJ89161.1]
  RBU59_12050 [WMJ90223.1]
  RBU59_09765 [WMJ89798.1]
  RBU59_16605 [WMJ85683.1]
  RBU59_26955 [WMJ87629.1]
  RBU59_09740 [WMJ89793.1]
  RBU59_09845 [WMJ89810.1]
  RBU59_09195 [WMJ89687.1]
  RBU59_28495 [WMJ87919.1]
  RBU59_15805 [WMJ85530.1]
  RBU59_09810 [WMJ89805.1]
  RBU59_26305 [WMJ87506.1]
  RBU59_09885 [WMJ89818.1]
  RBU59_09840 [WMJ89809.1]
  RBU59_12060 [WMJ90225.1]
  RBU59_09820 [WMJ89807.1]
  RBU59_06085 [WMJ89090.1]
  RBU59_24245 [WMJ87115.1]
  RBU59_26960 [WMJ87630.1]
  RBU59_12000 [WMJ90213.1]
  RBU59_11855 [WMJ90184.1]
  RBU59_24250 [WMJ87116.1]
  RBU59_10815 [WMJ89989.1]
  RBU59_24265 [WMJ90760.1]
  RBU59_17305 [WMJ85814.1]
  RBU59_10810 [WMJ89988.1]
  RBU59_11950 [WMJ90203.1]
  RBU59_26395 [WMJ87524.1]
GT2+GT2
  RBU59_11945 [WMJ90202.1]
GT4
  RBU59_11710 (fragment) [WMJ90156.1]
  RBU59_06890 (fragment) [WMJ89245.1]
  RBU59_19105 [WMJ86134.1]
  RBU59_09785 [WMJ90689.1]
GT5
  RBU59_27255 (GlgA) [WMJ87687.1]
GT8
  RBU59_24875 [WMJ87238.1]
  RBU59_24880 (fragment) [WMJ87239.1]
GT28
  RBU59_15600 [WMJ85495.1]
GT32
  RBU59_17315 [WMJ85816.1]
  RBU59_17300 [WMJ85813.1]
GT35
  RBU59_14405 [WMJ85273.1]
GT51
  RBU59_13935 [WMJ90583.1]
  RBU59_20155 [WMJ86336.1]
GT84+GH189
  RBU59_22970 [WMJ86867.1]
GT108
  RBU59_16085 [WMJ85581.1]
GT111+GT8
  RBU59_09815 [WMJ89806.1]
GT119
  RBU59_02845 [WMJ88469.1]
  RBU59_00090 [WMJ87944.1]
  RBU59_01740 [WMJ88256.1]
GTnc
  RBU59_12010 (PseG) [WMJ90215.1]
PL26
  RBU59_21180 [WMJ86528.1]
CE4
  RBU59_00595 [WMJ88034.1]
  RBU59_25350 [WMJ87327.1]
  RBU59_13500 (PdaA) [WMJ90503.1]
  RBU59_08500 [WMJ89551.1]
CE9
  RBU59_04560 (NagA) [WMJ88792.1]
CE12
  RBU59_21160 [WMJ86524.1]
CEnc
  RBU59_21370 [WMJ86564.1]
CBM6
  RBU59_24305 [WMJ87126.1]
  RBU59_20655 [WMJ86430.1]
CBM34+GH13
  RBU59_24560 [WMJ87176.1]
  RBU59_19610 [WMJ86232.1]
  RBU59_13740 [WMJ90548.1]
  RBU59_19570 [WMJ86224.1]
CBM50
  RBU59_14150 (fragment) [WMJ90626.1]
  RBU59_15725 [WMJ85520.1]
  RBU59_14475 [WMJ85287.1]
CBM50+CBM50
  RBU59_24815 [WMJ87227.1]
  RBU59_19865 [WMJ86282.1]
  RBU59_28415 [WMJ87903.1]
CBM50+CBM50+GH18
  RBU59_16105 [WMJ85585.1]
  RBU59_22995 [WMJ86871.1]
  RBU59_04805 (fragment) [WMJ88840.1]
  RBU59_25500 [WMJ87354.1]
  RBU59_26740 [WMJ87589.1]
  RBU59_19180 [WMJ86149.1]
  RBU59_00155 [WMJ87957.1]
  RBU59_26010 [WMJ87452.1]
  RBU59_20280 [WMJ86361.1]
  RBU59_06450 [WMJ89162.1]
  RBU59_03350 [WMJ88563.1]
  RBU59_24475 [WMJ87159.1]
CBM67+GH78
  RBU59_08665 [WMJ89584.1]
CBM96
  RBU59_25490 [WMJ87352.1]
CBMnc
  RBU59_04190 [WMJ88722.1]